Pathway: Herpes simplex virus 1 infection - Emys orbicularis (European pond turtle)
KEGG pathway eob05168
Organism: Emys orbicularis (European pond turtle) (Eukaryotes > Animals > Reptiles > Testudines)
Genes are placed on KEGG's reference pathway by orthology. The organism may not use every step.
Only part of this genome's gene assignments is listed here.
Class: Human Diseases > Infectious disease: viral

[Interactions and regulation (reference wiring, genes placed by orthology)]
- TRAF2/TRAF5 acts indirectly on CHUK/IKBKB (phosphorylation).
- CHUK/IKBKB phosphorylates NFKBIA.
- ITGB3 activates SRC.
- SRC activates SYK.
- 135892797 [TLR2] activates MYD88.
- MYD88 activates the complex of IRAK4 + TRAF6.
- The complex of IRAK4 + TRAF6 activates CHUK and the complex of TAB1/TAB2 + MAP3K7.
- The complex of TAB1/TAB2 + MAP3K7 activates CHUK/IKBKB.
- NFKB1 induces expression of BIRC2 and NFKB1.
- NFKB1 induces expression of IL6.
- TRAF3 activates TBK1.
- PPP1CB group (PPP1CB, PPP1CA, PPP1CC, 135891745 [PPP1C]) inhibits EIF2S1 by dephosphorylation.
- JAK1/JAK2 activates STAT1 by phosphorylation.
- SOCS3/135893269 [SOCS3] inhibits JAK1/TYK2.
- JAK1/TYK2 activates STAT1 by phosphorylation.
- SRPK1 activates SRSF1 group (SRSF1, SRSF2, SRSF3, SRSF5, SRSF6, SRSF4, SRSF9) by phosphorylation.
- PIK3CA group (PIK3CA, PIK3CB, PIK3CD, PIK3R1, PIK3R3, PIK3R2, 135889480 [PIK3CA_B_D]) activates Phosphatidylinositol-3,4,5-trisphosphate.
- Phosphatidylinositol-3,4,5-trisphosphate activates AKT3/AKT1/AKT2.
- AKT3/AKT1/AKT2 inhibits the complex of TSC1 + TSC2.
- The complex of TSC1 + TSC2 inhibits RHEB.
- RHEB activates MTOR.
- MTOR inhibits EIF4EBP1.
- 135885510 [CASP8] activates CASP3.
- BCL2 inhibits BAK1.
- APAF1 activates CASP9.
- CASP9 activates CASP3.

[Genes]
- PIK3CA (135883440): phosphatidylinositol-4,5-bisphosphate 3-kinase catalytic subunit alpha/beta/delta [K00922; EC 2.7.1.153]
- PIK3CB (135883474): phosphatidylinositol-4,5-bisphosphate 3-kinase catalytic subunit alpha/beta/delta [K00922; EC 2.7.1.153]
- 135889480: phosphatidylinositol-4,5-bisphosphate 3-kinase catalytic subunit alpha/beta/delta [K00922; EC 2.7.1.153]
- PIK3CD (135893393): phosphatidylinositol-4,5-bisphosphate 3-kinase catalytic subunit alpha/beta/delta [K00922; EC 2.7.1.153]
- APAF1 (135895416): apoptotic protease-activating factor [K02084]
- BCL2 (135874720): apoptosis regulator Bcl-2 [K02161]
- CASP3 (135879011): caspase 3 [K02187; EC 3.4.22.56]
- NFKB1 (135879042): nuclear factor NF-kappa-B p105 subunit [K02580]
- PIK3R1 (135880692): phosphoinositide-3-kinase regulatory subunit alpha/beta/delta [K02649]
- PIK3R3 (135883101): phosphoinositide-3-kinase regulatory subunit alpha/beta/delta [K02649]
- PIK3R2 (135894042): phosphoinositide-3-kinase regulatory subunit alpha/beta/delta [K02649]
- TRADD (135889025): tumor necrosis factor receptor type 1-associated DEATH domain protein [K03171]
- TRAF2 (135891289): TNF receptor-associated factor 2 [K03173; EC 2.3.2.27]
- TRAF3 (135878132): TNF receptor-associated factor 3 [K03174]
- TRAF6 (135878290): TNF receptor-associated factor 6 [K03175; EC 2.3.2.27]
- EIF2S1 (135877692): translation initiation factor 2 subunit 1 [K03237]
- EIF2B3 (135882287): translation initiation factor eIF-2B subunit gamma [K03241]
- EIF2B2 (135877513): translation initiation factor eIF-2B subunit beta [K03754]
- 135885510: caspase 8 [K04398; EC 3.4.22.61]
- CASP9 (135893468): caspase 9 [K04399; EC 3.4.22.62]
- TAB1 (135877322): TAK1-binding protein 1 [K04403]
- TAB2 (135876105): TAK1-binding protein 2 [K04404]
- MAP3K7 (135875503): mitogen-activated protein kinase kinase kinase 7 [K04427; EC 2.7.11.25]
- JAK2 (135880166): Janus kinase 2 [K04447; EC 2.7.10.2]
- AKT3 (135875825): RAC serine/threonine-protein kinase [K04456; EC 2.7.11.1]
- AKT1 (135878759): RAC serine/threonine-protein kinase [K04456; EC 2.7.11.1]
- AKT2 (135892956): RAC serine/threonine-protein kinase [K04456; EC 2.7.11.1]
- CHUK (135881816): inhibitor of nuclear factor kappa-B kinase subunit alpha [K04467; EC 2.7.11.10]
- BCL2L1 (135886522): Bcl-2-like 1 (apoptosis regulator Bcl-X) [K04570]
- SOCS3 (135888322): suppressor of cytokine signaling 3 [K04696]
- 135893269: suppressor of cytokine signaling 3 [K04696]
- MYD88 (135874303): myeloid differentiation primary response protein MyD88 [K04729]
- IRAK4 (135880953): interleukin-1 receptor-associated kinase 4 [K04733; EC 2.7.11.1]
- NFKBIA (135877263): NF-kappa-B inhibitor alpha [K04734]
- TLR3 (135879274): toll-like receptor 3 [K05401]
- IL6 (135873809): interleukin 6 [K05405]
- TBK1 (135886888): TANK-binding kinase 1 [K05410; EC 2.7.11.10]
- TNFSF14 (135891501): tumor necrosis factor ligand superfamily member 14 [K05477]
- SRC (135887071): tyrosine-protein kinase Src [K05704; EC 2.7.10.2]
- SYK (135880289): spleen tyrosine kinase [K05855; EC 2.7.10.2]
- PPP1CB (135876404): serine/threonine-protein phosphatase PP1 catalytic subunit [K06269; EC 3.1.3.16]
- PPP1CA (135878779): serine/threonine-protein phosphatase PP1 catalytic subunit [K06269; EC 3.1.3.16]
- PPP1CC (135890580): serine/threonine-protein phosphatase PP1 catalytic subunit [K06269; EC 3.1.3.16]
- 135891745: serine/threonine-protein phosphatase PP1 catalytic subunit [K06269; EC 3.1.3.16]
- ITGB3 (135894629): integrin beta 3 [K06493]
- MTOR (135893583): serine/threonine-protein kinase mTOR [K07203; EC 2.7.11.1]
- EIF4EBP1 (135873951): eukaryotic translation initiation factor 4E binding protein 1 [K07205]
- TSC1 (135891392): tuberous sclerosis 1 [K07206]
- TSC2 (135884378): tuberous sclerosis 2 [K07207]
- RHEB (135874164): Ras homolog enriched in brain [K07208]
- IKBKB (135874368): inhibitor of nuclear factor kappa-B kinase subunit beta [K07209; EC 2.7.11.10]
- PTPN11 (135890204): tyrosine-protein phosphatase non-receptor type 11 [K07293; EC 3.1.3.48]
- 135893424: tyrosine-protein phosphatase non-receptor type 11 [K07293; EC 3.1.3.48]
- PDIA3 (135884707): protein disulfide-isomerase A3 [K08056; EC 5.3.4.1]
- CALR (135891580): calreticulin [K08057]
- POU2F1 (135881650): POU domain transcription factor, class 2 [K09364]
- POU2F3 (135889330): POU domain transcription factor, class 2 [K09364]
- POU2F2 (135892352): POU domain transcription factor, class 2 [K09364]
- TRAF5 (135876608): TNF receptor-associated factor 5 [K09849]
- 135892797: toll-like receptor 2 [K10159]
- JAK1 (135882796): Janus kinase 1 [K11217; EC 2.7.10.2]
- TYK2 (135892093): non-receptor tyrosine-protein kinase TYK2 [K11219; EC 2.7.10.2]
- STAT1 (135885516): signal transducer and activator of transcription 1 [K11220]
- IFIH1 (135885246): interferon-induced helicase C domain-containing protein 1 [K12647; EC 5.6.2.6]
- ALYREF (135887868): THO complex subunit 4 [K12881]
- SRSF1 (135890735): serine/arginine-rich splicing factor 1 [K12890]
- SRSF2 (135887814): serine/arginine-rich splicing factor 2/8 [K12891]
- SRSF3 (135877080): serine/arginine-rich splicing factor 3 [K12892]
- SRSF5 (135877215): serine/arginine-rich splicing factor 4/5/6 [K12893]
- SRSF6 (135886518): serine/arginine-rich splicing factor 4/5/6 [K12893]
- SRSF4 (135893654): serine/arginine-rich splicing factor 4/5/6 [K12893]
- BAK1 (135878422): Bcl-2 homologous antagonist/killer [K14021]
- SRPK1 (135877018): serine/threonine-protein kinase SRPK1 [K15409; EC 2.7.11.1]
- BIRC2 (135893769): baculoviral IAP repeat-containing protein 2/3 [K16060]
- SRSF9 (135890314): serine/arginine-rich splicing factor 9 [K21123]
